A KEGG organism pathway
Organism: Vreelandella titanicae (Prokaryotes > Bacteria > other Gammaproteobacteria > Vreelandella)
Derived from the reference map by orthology, which does not show that the pathway is active here.
Only part of this genome's gene assignments is listed here.

Genes:
secA (HZS52_19100): preprotein translocase subunit SecA [K03070; EC 7.4.2.8]
secB (HZS52_04205): preprotein translocase subunit SecB [K03071]
secD (HZS52_00740): preprotein translocase subunit SecD [K03072]
secE (HZS52_03505): preprotein translocase subunit SecE [K03073]
secF (HZS52_00745): preprotein translocase subunit SecF [K03074]
secG (HZS52_02520): preprotein translocase subunit SecG [K03075]
secY (HZS52_03335): preprotein translocase subunit SecY [K03076]
ffh (HZS52_01685): signal recognition particle protein [K03106; EC 3.6.5.4]
ftsY (HZS52_01570): fused signal recognition particle receptor [K03110]
tatA (HZS52_10145): sec-independent protein translocase protein TatA [K03116]
tatB (HZS52_10140): sec-independent protein translocase protein TatB [K03117]
tatC (HZS52_10135): sec-independent protein translocase protein TatC [K03118]
yajC (HZS52_00735): preprotein translocase subunit YajC [K03210]
yidC (HZS52_04385): YidC/Oxa1 family membrane protein insertase [K03217]
tssM (HZS52_09540): type VI secretion system protein ImpL [K11891]
tssJ (HZS52_09505): type VI secretion system protein VasD [K11906]
tssH (HZS52_09520): type VI secretion system protein VasG [K11907]
HZS52_22070: TolC family outer membrane protein [K12340]

The pathway described above: Bacterial secretion system - Vreelandella titanicae
KEGG pathway htt03070
Class: Environmental Information Processing > Membrane transport

Gram-negative bacteria secrete a wide range of proteins whose functions include biogenesis of organelles, such as pilli and flagella, nutrient acquisition, virulence, and efflux of drugs and other toxins. Six distinct secretion systems have been shown to mediate protein export through the inner and outer membranes of Gram-negative bacteria. These pathways are highly conserved throughout the Gram-negative bacterial species. In Gram-positive bacteria, secreted proteins are commonly translocated across the single membrane by the Sec pathway or the two-arginine (Tat) pathway.
